A KEGG organism pathway
Organism: Alistipes sp. dk3624 (Prokaryotes > Bacteria > Bacteroidota > Alistipes)
Projected from a reference pathway through KEGG orthologs, so not all of it need apply to this organism.

## Reaction sequence 1
1. L-Valine <=> 3-Methyl-2-oxobutanoic acid. L-Valine + 2-Oxoglutarate <=> 3-Methyl-2-oxobutanoic acid + L-Glutamate (R01214, EC 2.6.1.42). Catalysed by branched-chain amino acid aminotransferase: GFH31_11245, GFH31_08245.
2. 3-Methyl-2-oxobutanoic acid => 2-Dehydropantoate. 5,10-Methylenetetrahydrofolate + 3-Methyl-2-oxobutanoic acid + H2O <=> Tetrahydrofolate + 2-Dehydropantoate (R01226, EC 2.1.2.11). Catalysed by 3-methyl-2-oxobutanoate hydroxymethyltransferase: panB (GFH31_11905).
3. 2-Dehydropantoate <=> (R)-Pantoate. (R)-Pantoate + NADP+ <=> 2-Dehydropantoate + NADPH + H+ (R02472, EC 1.1.1.169). Catalysed by 2-dehydropantoate 2-reductase: GFH31_07450.
4. New starting compound: L-Aspartate => beta-Alanine. L-Aspartate <=> beta-Alanine + CO2 (R00489, EC 4.1.1.11). Catalysed by aspartate 1-decarboxylase: GFH31_02175.
5. (R)-Pantoate + beta-Alanine => Pantothenate. ATP + (R)-Pantoate + beta-Alanine <=> AMP + Diphosphate + Pantothenate (R02473, EC 6.3.2.1). Catalysed by pantoate--beta-alanine ligase: GFH31_02170.

## Reaction sequence 2
1. Pantothenate => D-4'-Phosphopantothenate. ATP + Pantothenate <=> ADP + D-4'-Phosphopantothenate (R03018, EC 2.7.1.33). Catalysed by type III pantothenate kinase: GFH31_08610.
2. D-4'-Phosphopantothenate => (R)-4'-Phosphopantothenoyl-L-cysteine. CTP + D-4'-Phosphopantothenate + L-Cysteine <=> CMP + Diphosphate + (R)-4'-Phosphopantothenoyl-L-cysteine (R04231, EC 6.3.2.5). Catalysed by phosphopantothenoylcysteine decarboxylase / phosphopantothenate---cysteine ligase: coaBC (GFH31_12630).
3. (R)-4'-Phosphopantothenoyl-L-cysteine => Pantetheine 4'-phosphate. (R)-4'-Phosphopantothenoyl-L-cysteine <=> Pantetheine 4'-phosphate + CO2 (R03269, EC 4.1.1.36). Catalysed by phosphopantothenoylcysteine decarboxylase / phosphopantothenate---cysteine ligase: coaBC.
4. Pantetheine 4'-phosphate <=> Dephospho-CoA. ATP + Pantetheine 4'-phosphate <=> Diphosphate + Dephospho-CoA (R03035, EC 2.7.7.3). Catalysed by pantetheine-phosphate adenylyltransferase: coaD (GFH31_05015).
5. Dephospho-CoA => CoA. ATP + Dephospho-CoA <=> ADP + CoA (R00130, EC 2.7.1.24). Catalysed by dephospho-CoA kinase: GFH31_09760.

## Further reactions
- 3-Aminopropanal => beta-Alanine. 3-Aminopropanal + NAD+ + H2O <=> beta-Alanine + NADH + H+ (R00904, EC 1.2.1.3). Catalysed by aldehyde dehydrogenase (NAD+): GFH31_04605.
- Pyruvate => (S)-2-Acetolactate. (S)-2-Acetolactate + CO2 <=> 2 Pyruvate (R00226, EC 2.2.1.6). Catalysed by acetolactate synthase I/II/III large subunit: ilvB (GFH31_04230); acetolactate synthase I/III small subunit: ilvN (GFH31_04225).
- (S)-2-Acetolactate => (R)-2,3-Dihydroxy-3-methylbutanoate. (R)-2,3-Dihydroxy-3-methylbutanoate + NADP+ <=> (S)-2-Acetolactate + NADPH + H+ (R04439, EC 1.1.1.86). Catalysed by ketol-acid reductoisomerase: ilvC (GFH31_04220).
- (R)-2,3-Dihydroxy-3-methylbutanoate => 3-Methyl-2-oxobutanoic acid. (R)-2,3-Dihydroxy-3-methylbutanoate <=> 3-Methyl-2-oxobutanoic acid + H2O (R04441, EC 4.2.1.9). Catalysed by dihydroxy-acid dehydratase: ilvD (GFH31_04235).
- Pantetheine => Pantetheine 4'-phosphate. ATP + Pantetheine <=> ADP + Pantetheine 4'-phosphate (R02971, EC 2.7.1.33). Catalysed by type III pantothenate kinase: GFH31_08610.
- N-((R)-Pantothenoyl)-L-cysteine => (R)-4'-Phosphopantothenoyl-L-cysteine. ATP + N-((R)-Pantothenoyl)-L-cysteine <=> ADP + (R)-4'-Phosphopantothenoyl-L-cysteine (R04391, EC 2.7.1.33). Catalysed by type III pantothenate kinase: GFH31_08610.

Name of this pathway: Pantothenate and CoA biosynthesis - Alistipes sp. dk3624
KEGG pathway ald00770
Class: Metabolism > Metabolism of cofactors and vitamins

## Modules complete in this genome
- Valine/isoleucine biosynthesis, pyruvate => valine / 2-oxobutanoate => isoleucine (M00019)
- Pantothenate biosynthesis, valine/L-aspartate => pantothenate (M00119)
- Coenzyme A biosynthesis, pantothenate => CoA (M00120)
